Organism: Parambassis ranga. Proteins placed by automatic annotation (unreviewed entries).

Member: 3-hydroxyisobutyrate dehydrogenase (EC 1.1.1.31). Genes: hibadhb (A0A6P7K0L0), hibadha (A0A6P7K6J0)
  3-hydroxy-2-methylpropanoate + NAD(+) = 2-methyl-3-oxopropanoate + NADH + H(+) [RHEA:17681]
Member: 3-hydroxyisobutyryl-CoA hydrolase (EC 3.1.2.4). Genes: hibch (A0A6P7KIZ6)
  3-hydroxy-2-methylpropanoyl-CoA + H2O = 3-hydroxy-2-methylpropanoate + CoA + H(+) [RHEA:20888]

Pathway: L-valine degradation (amino-acid degradation) in Parambassis ranga.
